Valine, leucine, and isoleucine metabolism in Corynebacterium urealyticum DSM 7109
Subsystem of EMBL GEMs Corynebacterium urealyticum DSM 7109, a genome-scale metabolic model of Corynebacterium urealyticum DSM 7109. It holds 14 reactions and 10 genes.
The model file names no subsystems; reactions are grouped by the subsystem or pathway that their identifiers have in BiGG, VMH, KEGG or MetaCyc, so a group may be only a fragment of its pathway.

reaction | equation | compartment | EC | gene rule | PMID
Acetolactate synthase | H+ + 2 Pyruvate => (S)-2-Acetolactate + CO2 | cytosol | 2.2.1.6 | CKV82_RS00905 [WP_012360002_1] and ilvN [WP_012360003_1] | -
Dihydroxy-acid dehydratase (2,3-dihydroxy-3-methylbutanoate) | (R)-2,3-Dihydroxy-3-methylbutanoate => 3-Methyl-2-oxobutanoate + H2O | cytosol | 4.2.1.9 | ilvD [WP_012359999_1] | -
2-isopropylmalate synthase | 3-Methyl-2-oxobutanoate + Acetyl-CoA + H2O => 3-Carboxy-3-hydroxy-4-methylpentanoate + Coenzyme A + H+ | cytosol | 2.3.3.13 | leuA [WP_012361134_1] | -
2-isopropylmalate hydratase | 2-Isopropylmaleate + H2O <=> 3-Carboxy-3-hydroxy-4-methylpentanoate | cytosol | 4.2.1.33 | leuC [WP_012360023_1] and leuD [WP_041628470_1] | -
Valine transaminase | 2-Oxoglutarate + L-Valine <=> 3-Methyl-2-oxobutanoate + L-Glutamate | cytosol | 2.6.1.6 | CKV82_RS03405 [WP_012360492_1] | -
Isoleucine transaminase | 2-Oxoglutarate + L-Isoleucine <=> (S)-3-Methyl-2-oxopentanoate + L-Glutamate | cytosol | 2.6.1.42 | CKV82_RS03405 [WP_012360492_1] | -
Leucine transaminase | 2-Oxoglutarate + L-Leucine <=> 4-Methyl-2-oxopentanoate + L-Glutamate | cytosol | 2.6.1.67 | CKV82_RS03405 [WP_012360492_1] | -
3-isopropylmalate dehydrogenase | 3-Carboxy-2-hydroxy-4-methylpentanoate + Nicotinamide adenine dinucleotide => 3-Carboxy-4-methyl-2-oxopentanoate + H+ + Nicotinamide adenine dinucleotide - reduced | cytosol | 1.1.1.85 | CKV82_RS00960 [WP_012360013_1] | -
2-Oxo-4-methyl-3-carboxypentanoate decarboxylation | 3-Carboxy-4-methyl-2-oxopentanoate + H+ => 4-Methyl-2-oxopentanoate + CO2 | cytosol | 1.1.1.85 | none (spontaneous) | -
3-isopropylmalate dehydratase | 3-Carboxy-2-hydroxy-4-methylpentanoate <=> 2-Isopropylmaleate + H2O | cytosol | 4.2.1.33 | leuC [WP_012360023_1] and leuD [WP_041628470_1] | -
L-threonine deaminase | L-Threonine => 2-Oxobutanoate + Ammonium | cytosol | 4.3.1.19 | ilvA [WP_012359983_1] | -
2-aceto-2-hydroxybutanoate synthase | 2-Oxobutanoate + H+ + Pyruvate => (S)-2-Aceto-2-hydroxybutanoate + CO2 | cytosol | 2.2.1.6 | - | -
Ketol-acid reductoisomerase (2-Acetolactate) | (S)-2-Aceto-2-hydroxybutanoate + H+ + Nicotinamide adenine dinucleotide phosphate - reduced <=> (R)-2,3-Dihydroxy-3-methylpentanoate + Nicotinamide adenine dinucleotide phosphate | cytosol | 1.1.1.86 | ilvC [WP_012360004_1] | -
Dihydroxy-acid dehydratase (2,3-dihydroxy-3-methylpentanoate) | (R)-2,3-Dihydroxy-3-methylpentanoate => (S)-3-Methyl-2-oxopentanoate + H2O | cytosol | 4.2.1.9 | ilvD [WP_012359999_1] | -

Genes: CKV82_RS00905, ilvN, ilvD, CKV82_RS03405, CKV82_RS00960, leuC, leuD, leuA, ilvC, ilvA